# Biosynthesis of unsaturated fatty acids - Apis florea (little honeybee)
KEGG pathway aflr01040
Organism: Apis florea (little honeybee) (Eukaryotes > Animals > Insects > Hymenoptera)
The steps and any description are KEGG's general ones. This genome's genes are matched to them by orthology.
Class: Metabolism > Lipid metabolism

beta-Oxidation, peroxisome, VLCFA (module M00861, complete in this genome)
1) (6Z,9Z,12Z,15Z,18Z,21Z)-Tetracosahexaenoyl-CoA => (2E,6Z,9Z,12Z,15Z,18Z,21Z)-Tetracosaheptaenoyl-CoA. (6Z,9Z,12Z,15Z,18Z,21Z)-Tetracosahexaenoyl-CoA + Oxygen <=> (2E,6Z,9Z,12Z,15Z,18Z,21Z)-Tetracosaheptaenoyl-CoA + Hydrogen peroxide (R07934, EC 1.3.3.6). Catalysed by acyl-CoA oxidase: LOC100863976 (100863976), LOC100870503 (100870503).
2) (2E,6Z,9Z,12Z,15Z,18Z,21Z)-Tetracosaheptaenoyl-CoA => (3R,6Z,9Z,12Z,15Z,18Z,21Z)-3-Hydroxytetracosahexaenoyl-CoA. (3R,6Z,9Z,12Z,15Z,18Z,21Z)-3-Hydroxytetracosahexaenoyl-CoA <=> (2E,6Z,9Z,12Z,15Z,18Z,21Z)-Tetracosaheptaenoyl-CoA + H2O (R07935, EC 4.2.1.119). Catalysed by (3R)-3-hydroxyacyl-CoA dehydrogenase / 3a,7a,12a-trihydroxy-5b-cholest-24-enoyl-CoA hydratase / enoyl-CoA hydratase 2: Mfe2 (100863446).
3) (3R,6Z,9Z,12Z,15Z,18Z,21Z)-3-Hydroxytetracosahexaenoyl-CoA => (6Z,9Z,12Z,15Z,18Z,21Z)-3-Oxotetracosahexaenoyl-CoA. (3R,6Z,9Z,12Z,15Z,18Z,21Z)-3-Hydroxytetracosahexaenoyl-CoA + NAD+ <=> (6Z,9Z,12Z,15Z,18Z,21Z)-3-Oxotetracosahexaenoyl-CoA + NADH + H+ (R07936, EC 1.1.1.-). Catalysed by (3R)-3-hydroxyacyl-CoA dehydrogenase / 3a,7a,12a-trihydroxy-5b-cholest-24-enoyl-CoA hydratase / enoyl-CoA hydratase 2: Mfe2.
4) (6Z,9Z,12Z,15Z,18Z,21Z)-3-Oxotetracosahexaenoyl-CoA => (4Z,7Z,10Z,13Z,16Z,19Z)-Docosahexaenoyl-CoA. (4Z,7Z,10Z,13Z,16Z,19Z)-Docosahexaenoyl-CoA + Acetyl-CoA <=> CoA + (6Z,9Z,12Z,15Z,18Z,21Z)-3-Oxotetracosahexaenoyl-CoA (R07937, EC 2.3.1.176). Catalysed by sterol carrier protein 2: ScpX (100863215).
5) New starting compound: (6Z,9Z,12Z,15Z,18Z)-Tetracosapentaenoyl-CoA => (2E,6Z,9Z,12Z,15Z,18Z)-Tetracosahexaenoyl-CoA. (6Z,9Z,12Z,15Z,18Z)-Tetracosapentaenoyl-CoA + Oxygen <=> (2E,6Z,9Z,12Z,15Z,18Z)-Tetracosahexaenoyl-CoA + Hydrogen peroxide (R07950, EC 1.3.3.6). Catalysed by acyl-CoA oxidase: LOC100863976, LOC100870503.
6) (2E,6Z,9Z,12Z,15Z,18Z)-Tetracosahexaenoyl-CoA => (3R,6Z,9Z,12Z,15Z,18Z)-3-Hydroxytetracosapentaenoyl-CoA. (3R,6Z,9Z,12Z,15Z,18Z)-3-Hydroxytetracosapentaenoyl-CoA <=> (2E,6Z,9Z,12Z,15Z,18Z)-Tetracosahexaenoyl-CoA + H2O (R07951, EC 4.2.1.119). Catalysed by (3R)-3-hydroxyacyl-CoA dehydrogenase / 3a,7a,12a-trihydroxy-5b-cholest-24-enoyl-CoA hydratase / enoyl-CoA hydratase 2: Mfe2.
7) (3R,6Z,9Z,12Z,15Z,18Z)-3-Hydroxytetracosapentaenoyl-CoA => (6Z,9Z,12Z,15Z,18Z)-3-Oxotetracosapentaenoyl-CoA. (3R,6Z,9Z,12Z,15Z,18Z)-3-Hydroxytetracosapentaenoyl-CoA + NAD+ <=> (6Z,9Z,12Z,15Z,18Z)-3-Oxotetracosapentaenoyl-CoA + NADH + H+ (R07952, EC 1.1.1.-). Catalysed by (3R)-3-hydroxyacyl-CoA dehydrogenase / 3a,7a,12a-trihydroxy-5b-cholest-24-enoyl-CoA hydratase / enoyl-CoA hydratase 2: Mfe2.
8) (6Z,9Z,12Z,15Z,18Z)-3-Oxotetracosapentaenoyl-CoA => (4Z,7Z,10Z,13Z,16Z)-Docosapentaenoyl-CoA. (4Z,7Z,10Z,13Z,16Z)-Docosapentaenoyl-CoA + Acetyl-CoA <=> CoA + (6Z,9Z,12Z,15Z,18Z)-3-Oxotetracosapentaenoyl-CoA (R07953, EC 2.3.1.176). Catalysed by sterol carrier protein 2: ScpX.

Further reactions
- Palmitoyl-CoA => 3-Oxostearoyl-CoA + CO2 + CoA. Malonyl-CoA + Palmitoyl-CoA <=> 3-Oxostearoyl-CoA + CoA + CO2 (R07758, EC 2.3.1.199). Catalysed by elongation of very long chain fatty acids protein 6: 100863496.
- 3-Oxostearoyl-CoA + NADPH + H+ => NADP+ + 3-Hydroxyoctadecanoyl-CoA. 3-Oxostearoyl-CoA + NADPH + H+ <=> 3-Hydroxyoctadecanoyl-CoA + NADP+ (R07759, EC 1.1.1.330). Catalysed by 17beta-estradiol 17-dehydrogenase / very-long-chain 3-oxoacyl-CoA reductase: 100864346.
- 3-Hydroxyoctadecanoyl-CoA => (2E)-Octadecenoyl-CoA. 3-Hydroxyoctadecanoyl-CoA <=> (2E)-Octadecenoyl-CoA + H2O (R07760, EC 4.2.1.134). Catalysed by very-long-chain (3R)-3-hydroxyacyl-CoA dehydratase: Hacd2 (100865379), Hacd1 (100871794).
- NADPH + H+ + (2E)-Octadecenoyl-CoA => Stearoyl-CoA. (2E)-Octadecenoyl-CoA + NADPH + H+ <=> Stearoyl-CoA + NADP+ (R07761, EC 1.3.1.93). Catalysed by very-long-chain enoyl-CoA reductase: 105734753.
- Stearoyl-CoA => Oleoyl-CoA. Stearoyl-CoA + 2 Ferrocytochrome b5 + Oxygen + 2 H+ <=> Oleoyl-CoA + 2 Ferricytochrome b5 + 2 H2O (R02222, EC 1.14.19.1). Catalysed by stearoyl-CoA desaturase (Delta-9 desaturase): LOC100862945 (100862945), LOC100863179 (100863179), LOC100863411 (100863411), LOC100869710 (100869710), LOC100869827 (100869827), LOC100870068 (100870068), LOC100870389 (100870389), LOC100872969 (100872969), LOC105735639 (105735639), LOC147657061 (147657061).
- Palmitoyl-CoA => Palmitoleoyl-CoA. Palmitoyl-CoA + 2 Ferrocytochrome b5 + Oxygen + 2 H+ <=> Palmitoleoyl-CoA + 2 Ferricytochrome b5 + 2 H2O (R12173, EC 1.14.19.1). Catalysed by stearoyl-CoA desaturase (Delta-9 desaturase): LOC100862945, LOC100863179, LOC100863411, LOC100869710, LOC100869827, LOC100870068, LOC100870389, LOC100872969, LOC105735639, LOC147657061.

Other genes on the map
- 100868287: elongation of very long chain fatty acids protein 4-like isoform X2 [K10249; EC 2.3.1.199]
- 100866518: elongation of very long chain fatty acids protein 1 [K10250; EC 2.3.1.199]
- 100870375: elongation of very long chain fatty acids protein AAEL008004-like [K10250; EC 2.3.1.199]
- 100870493: elongation of very long chain fatty acids protein AAEL008004 isoform X1 [K10250; EC 2.3.1.199]

Modules complete in this genome
- Fatty acid elongation in endoplasmic reticulum (M00415)
- beta-Oxidation, peroxisome, VLCFA (M00861)
